# Pediococcus pentosaceus ATCC 25745

Carbohydrate-active enzymes of this genome, by CAZy family (locus or protein name [GenBank protein]).
Taxonomy ID: 278197
Lineage: cellular organisms; Bacteria; Bacillati; Bacillota; Bacilli; Lactobacillales; Lactobacillaceae; Pediococcus; Pediococcus pentosaceus
Glycoside Hydrolases (GH) in 25 proteins; GlycosylTransferases (GT) in 24 proteins; Carbohydrate Esterases (CE) in 2 proteins; Carbohydrate-Binding Modules (CBM) in 3 proteins

GH1
  PEPE_0106 [ABJ67216.1]
  PEPE_0283 [ABJ67380.1]
  PEPE_0581 [ABJ67669.1]
  PEPE_1602 [ABJ68623.1]
  PEPE_1776 [ABJ68797.1]
GH2
  PEPE_0205 + PEPE_0204 [ABJ67306.1]
GH13
  PEPE_0521 [ABJ67612.1]
  PEPE_1806 [ABJ68826.1]
GH25
  PEPE_0587 [ABJ67675.1]
  PEPE_0807 [ABJ67868.1]
  PEPE_0985 [ABJ68041.1]
GH31
  PEPE_0184 [ABJ67288.1]
GH32
  PEPE_0519 [ABJ67610.1]
GH36
  PEPE_0513 [ABJ67605.1]
  PEPE_0517 [ABJ67608.1]
GH65
  PEPE_0967 [ABJ68023.1]
GH73
  PEPE_0453 [ABJ67549.1]
  PEPE_1375 [ABJ68413.1]
GH123
  PEPE_1597 [ABJ68618.1]
GH126
  PEPE_0319 [ABJ67415.1]
GH127
  PEPE_0155 [ABJ67262.1]
GH170
  PEPE_0230 [ABJ67331.1]
GHnc
  PEPE_0799 [ABJ67860.1]
  PEPE_0993 [ABJ68049.1]
GT2
  PEPE_0105 [ABJ67215.1]
  PEPE_0126 [ABJ67233.1]
  PEPE_0322 [ABJ67418.1]
  PEPE_0576 [ABJ67664.1]
  PEPE_1608 [ABJ68629.1]
  PEPE_1610 [ABJ68631.1]
  PEPE_1703 [ABJ68724.1]
  PEPE_1704 [ABJ68725.1]
GT4
  PEPE_0067 [ABJ67178.1]
  PEPE_0224 [ABJ67325.1]
  PEPE_0225 [ABJ67326.1]
  PEPE_0570 [ABJ67658.1]
  PEPE_0612 [ABJ67699.1]
  PEPE_0613 [ABJ67700.1]
GT8+GT8
  PEPE_0216 [ABJ67317.1]
GT26
  PEPE_1526 [ABJ68556.1]
GT28
  PEPE_1186 [ABJ68240.1]
GT51
  PEPE_0672 [ABJ67733.1]
  PEPE_0931 [ABJ67989.1]
GT111
  PEPE_0569 [ABJ67657.1]
GT113
  PEPE_0572 [ABJ67660.1]
GT119
  PEPE_1155 [ABJ68209.1]
  PEPE_1312 [ABJ68353.1]
GT125
  PEPE_0573 [ABJ67661.1]
CE9
  PEPE_1528 [ABJ68558.1]
  PEPE_1754 [ABJ68775.1]
CBM50
  PEPE_1355 [ABJ68394.1]
CBM50+CBM50
  PEPE_1163 [ABJ68217.1]
CBM50+GHnc
  PEPE_1356 [ABJ68395.1]